Prostaglandin biosynthesis in Geospiza fortis

Class: Lipid metabolism. Proteins placed by automatic annotation (unreviewed entries).

Member: prostaglandin-E synthase (EC 5.3.99.3). Genes: PTGES2 (A0A6I9HIQ7)
  prostaglandin H2 = prostaglandin E2 [RHEA:12893]
  prostaglandin H2 = (12S)-hydroxy-(5Z,8E,10E)-heptadecatrienoate + malonaldehyde [RHEA:48644]
Member. Genes: PTGS1 (A0A6I9HHH3)
  (9Z,12Z)-octadecadienoate + AH2 + O2 = (13S)-hydroxy-(9Z,11E)-octadecadienoate + A + H2O [RHEA:75451]
  (9Z,12Z)-octadecadienoate + AH2 + O2 = (13R)-hydroxy-(9Z,11E)-octadecadienoate + A + H2O [RHEA:75455]
  (9Z,12Z)-octadecadienoate + AH2 + O2 = (9R)-hydroxy-(10E,12Z)-octadecadienoate + A + H2O [RHEA:75447]
  (9Z,12Z)-octadecadienoate + AH2 + O2 = (9S)-hydroxy-(10E,12Z)-octadecadienoate + A + H2O [RHEA:75459]
